# Protein translocation > nucleus > nucleocytoplasmic transport > cargo receptor activities > transport karyopherin (XPO4)

Organism: Oropetium thomaeum
Source: MapMan bin assignment (PLAZA 5.0)

Genes assigned to this bin (1):
- Ot_Chr1_g19875

Identifier: 23.5.1.2.12
Parent bin: Protein translocation > nucleus > nucleocytoplasmic transport > cargo receptor activities
